Organism: Paenibacillus donghaensis. Proteins placed by automatic annotation (unreviewed entries).

Other members. Genes: psd (B9T62_25935, A0A2Z2KKN7)

Pathway: phosphatidylethanolamine biosynthesis (phospholipid metabolism) in Paenibacillus donghaensis.
